One subsystem of KBase model GCF_000262715.1, a genome-scale metabolic model of Blattabacterium sp. (Blaberus giganteus): 5 reactions and 5 genes.
The model file names no subsystems; reactions are grouped by the subsystem or pathway that their identifiers have in BiGG, VMH, KEGG or MetaCyc, so a group may be only a fragment of its pathway.

reaction | equation | compartment | EC | gene rule | PMID
acetyl-CoA:L-serine O-acetyltransferase | Acetyl-CoA + L-Serine → CoA + O-Acetyl-L-serine | cytosol | 2.3.1.30 | BGIGA_RS01770 | -
O3-acetyl-L-serine:hydrogen-sulfide 2-amino-2-carboxyethyltransferase | H2S + O-Acetyl-L-serine → Acetate + L-Cysteine | cytosol | 2.5.1.47, 2.5.1.65 | BGIGA_RS01765 | -
L-Cysteine hydrogen-sulfide-lyase (deaminating; pyruvate-forming) | H2O + L-Cysteine ⇌ NH3 + Pyruvate + H+ + H2S | cytosol | 4.1.99.1, 4.4.1.1, 4.4.1.28 | BGIGA_RS00350 | -
5-Methyltetrahydropteroyltri-L-glutamate:L-homocysteine S-methyltransferase | Homocysteine + 5-Methyltetrahydropteroyltri-L-glutamate ⇌ L-Methionine + Tetrahydropteroyltri-L-glutamate | cytosol | 2.1.1.14 | BGIGA_RS02555 | -
ATP:L-methionine S-adenosyltransferase | H2O + ATP + L-Methionine → Phosphate + PPi + S-Adenosyl-L-methionine + H+ | cytosol | 2.5.1.6 | BGIGA_RS01455 | -

Genes: BGIGA_RS01770, BGIGA_RS01765, BGIGA_RS02555, BGIGA_RS00350, BGIGA_RS01455

Subsystem: Cysteine and methionine metabolism